superpathway of glyoxylate cycle and fatty acid degradation

Organism: Zea mays Ms71
Source: MaizeGDB_E2P2_Ms71 E2P2 pathway table (computationally predicted pathway/genome database)

Identifier: PWY-561
Pathway class: Generation of Precursor Metabolites and Energy
Sub-pathways: glyoxylate cycle; fatty acid β-oxidation II (peroxisome)
Linked pathways: phosphoenolpyruvate -> gluconeogenesis I
Evidence in the reference record: computational

Summary (from the reference record of this pathway):
General Information: This superpathway links the conversion of fatty acids to carbohydrates. The conversion via glyoxylate cycle has been studied primarily in oil seed plants such as castor bean, peanut, sunflower, oilseed rape and the model plant Arabidopsis thaliana where lipids rather than carbohydrates are the major seed storage reserve. In this process fatty acids are converted to soluble carbohydrates, normally sucrose, which is subsequently translocated from lipid storage cells such as seed endosperm to growing seedlings. In some oilseed plants, such as Arabidopsis, which store lipids mainly in cotyledons of embryo instead of in endosperms, the conversion of lipids to sucrose for translocation is less significant. Some evidence suggests that stored lipids are involved in respiration by filling in the TCA cycle with intermediate products of the glyoxylate cycle [PMID 11173291]. At the onset of seed germination, lipids are broken down to fatty acids in the lipid bodies. The derived fatty acids then enter the glyoxysomes, which are specialized form of peroxisomes only present temporarily during seed germination. Within the glyoxysomes, fatty acids are broken down to Acetyl-CoA through fatty acid β-oxidation II (core pathway). Acetyl-CoA then enters the glyoxylate cycle. The net result of the glyoxylate cycle is the conversion of two molecules of acetyl-CoA to one succinate molecule. Succinate is believed to diffuse out of the glyoxysome and is converted to malate in the mitochondrion by sharing some same reactions of the TCA cycle. In the cytosol, malate is further converted to oxaloacetate and enters the gluconeogenesis pathway to produce glucose and ultimately sucrose.

Reactions in order:
1. fumarate + H2O <=> (S)-malate (EC 4.2.1.2; FUMHYDR-RXN)
   enzyme: fumarate hydratase, encoded by Zm00035ab016880, Zm00035ab321280
   follows step 13
[fatty acid β-oxidation II (peroxisome)]
2. a 2,3,4-saturated fatty acid + coenzyme A + ATP => a 2,3,4-saturated fatty acyl CoA + diphosphate + AMP (EC 6.2.1; ACYLCOASYN-RXN)
   no enzyme is linked to this step in the database
3. a 2,3,4-saturated fatty acyl CoA + dioxygen => a (2E)-2-enoyl-CoA + hydrogen peroxide (EC 1.3.3.6; RXN-11026)
   enzyme: acyl-CoA oxidase, encoded by Zm00035ab017600, Zm00035ab017610, Zm00035ab085730, Zm00035ab085740, Zm00035ab127150, Zm00035ab152580, Zm00035ab172580, Zm00035ab175220, Zm00035ab269980, Zm00035ab292910, Zm00035ab390060, Zm00035ab393770, Zm00035ab462510
4. a (2E)-2-enoyl-CoA + H2O <=> a 2,3,4-saturated (3S)-3-hydroxyacyl-CoA (EC 4.2.1.17; ENOYL-COA-HYDRAT-RXN)
   enzyme: enoyl-CoA hydratase, encoded by Zm00035ab023500, Zm00035ab119390, Zm00035ab119540, Zm00035ab119570, Zm00035ab210260, Zm00035ab245540, Zm00035ab245550, Zm00035ab258430, Zm00035ab258440, Zm00035ab296750, Zm00035ab331410, Zm00035ab353570
5. a 2,3,4-saturated (3S)-3-hydroxyacyl-CoA + NAD+ <=> a 2,3,4-saturated 3-oxoacyl-CoA + NADH + H+ (EC 1.1.1.35; OHACYL-COA-DEHYDROG-RXN)
   enzyme: 3-hydroxyacyl-CoA dehydrogenase, encoded by Zm00035ab210260, Zm00035ab245540, Zm00035ab245550, Zm00035ab296750, Zm00035ab353570, Zm00035ab383310
6. a 2,3,4-saturated 3-oxoacyl-CoA + coenzyme A => a 2,3,4-saturated fatty acyl CoA + acetyl-CoA (EC 2.3.1.16; KETOACYLCOATHIOL-RXN)
   enzyme: acetyl-CoA C-acyltransferase, encoded by Zm00035ab060980, Zm00035ab180710, Zm00035ab229470, Zm00035ab238680, Zm00035ab245650, Zm00035ab269150, Zm00035ab360000
[glyoxylate cycle]
7. acetyl-CoA + H2O + oxaloacetate => citrate + coenzyme A + H+ (EC 2.3.3.3, 2.3.3.16, 2.3.3.1; CITSYN-RXN)
   enzyme: citrate (Re)-synthase, encoded by Zm00035ab212830, Zm00035ab212840, Zm00035ab244560, Zm00035ab247810
   follows step 12
8. citrate <=> cis-aconitate + H2O (EC 4.2.1.3; ACONITATEDEHYDR-RXN)
   no enzyme is linked to this step in the database
9. cis-aconitate + H2O <=> D-threo-isocitrate (EC 4.2.1.3; ACONITATEHYDR-RXN)
   no enzyme is linked to this step in the database
10. D-threo-isocitrate => glyoxylate + succinate (EC 4.1.3.1; ISOCIT-CLEAV-RXN)
   enzyme: isocitrate lyase, encoded by Zm00035ab336340
11. acetyl-CoA + H2O + glyoxylate => H+ + (S)-malate + coenzyme A (EC 2.3.3.9; MALSYN-RXN)
   enzyme: malate synthase, encoded by Zm00035ab081390, Zm00035ab453940
12. (S)-malate + NAD+ <=> oxaloacetate + NADH + H+ (EC 1.1.1.37; MALATE-DEH-RXN)
   enzyme: (S)-malate dehydrogenase (NAD(+), oxaloacetate-forming), encoded by Zm00035ab042520, Zm00035ab047240, Zm00035ab060540, Zm00035ab076690, Zm00035ab138660, Zm00035ab163430, Zm00035ab184930, Zm00035ab194230, Zm00035ab228980, Zm00035ab272130, Zm00035ab302450, Zm00035ab307900, Zm00035ab341470, Zm00035ab357350, Zm00035ab387700
13. an electron-transfer quinone + succinate [in] <=> an electron-transfer quinol + fumarate [in] (EC 1.3.5.1; RXN-14971; location: inner membrane (sensu Gram-negative Bacteria))
   enzyme: succinate dehydrogenase, encoded by Zm00035ab046280, Zm00035ab101030, Zm00035ab121320, Zm00035ab178790, Zm00035ab193170, Zm00035ab226190, Zm00035ab228330, Zm00035ab236740, Zm00035ab271670, Zm00035ab300310, Zm00035ab302100, Zm00035ab310970, Zm00035ab322210, Zm00035ab350900, Zm00035ab389180, Zm00035ab434060, Zm00035ab434110
   follows step 10
14. oxaloacetate + ATP <=> CO2 + phosphoenolpyruvate + ADP (EC 4.1.1.49; PEPCARBOXYKIN-RXN)
   enzyme: phosphoenolpyruvate carboxykinase (ATP), encoded by Zm00035ab011700, Zm00035ab207940, Zm00035ab268540, Zm00035ab346690, Zm00035ab346700, Zm00035ab413010, Zm00035ab446690
   follows step 12

Genes (81): Zm00035ab016880, Zm00035ab321280, Zm00035ab017600, Zm00035ab017610, Zm00035ab085730, Zm00035ab085740, Zm00035ab127150, Zm00035ab152580, Zm00035ab172580, Zm00035ab175220, Zm00035ab269980, Zm00035ab292910, Zm00035ab390060, Zm00035ab393770, Zm00035ab462510, Zm00035ab023500, Zm00035ab119390, Zm00035ab119540, Zm00035ab119570, Zm00035ab210260, Zm00035ab245540, Zm00035ab245550, Zm00035ab258430, Zm00035ab258440, Zm00035ab296750, Zm00035ab331410, Zm00035ab353570, Zm00035ab383310, Zm00035ab060980, Zm00035ab180710, Zm00035ab229470, Zm00035ab238680, Zm00035ab245650, Zm00035ab269150, Zm00035ab360000, Zm00035ab212830, Zm00035ab212840, Zm00035ab244560, Zm00035ab247810, Zm00035ab336340, Zm00035ab081390, Zm00035ab453940, Zm00035ab042520, Zm00035ab047240, Zm00035ab060540, Zm00035ab076690, Zm00035ab138660, Zm00035ab163430, Zm00035ab184930, Zm00035ab194230, Zm00035ab228980, Zm00035ab272130, Zm00035ab302450, Zm00035ab307900, Zm00035ab341470, Zm00035ab357350, Zm00035ab387700, Zm00035ab046280, Zm00035ab101030, Zm00035ab121320, Zm00035ab178790, Zm00035ab193170, Zm00035ab226190, Zm00035ab228330, Zm00035ab236740, Zm00035ab271670, Zm00035ab300310, Zm00035ab302100, Zm00035ab310970, Zm00035ab322210, Zm00035ab350900, Zm00035ab389180, Zm00035ab434060, Zm00035ab434110, Zm00035ab011700, Zm00035ab207940, Zm00035ab268540, Zm00035ab346690, Zm00035ab346700, Zm00035ab413010, Zm00035ab446690
